Glutathione biosynthesis in Maritimibacter alkaliphilus HTCC2654

Class: Sulfur metabolism. Proteins placed by automatic annotation (unreviewed entries).

Sub-pathway: glutathione from L-cysteine and L-glutamate
Step 2 of 2: glutathione synthase (EC 6.3.2.3). Genes: gshB (RB2654_08927, A3VHX6)
  gamma-L-glutamyl-L-cysteine + glycine + ATP = glutathione + ADP + phosphate + H(+) [RHEA:13557]
